MapMan bin: RNA biosynthesis > RNA polymerase II-dependent transcription > transcription co-activation > MEDIATOR complex > tail module > component MED23
Species: Oryza brachyantha
Database: MapMan bin assignment (PLAZA 5.0)
Identifier: 15.3.4.4.3.7
Parent bin: RNA biosynthesis > RNA polymerase II-dependent transcription > transcription co-activation > MEDIATOR complex > tail module

Genes assigned to this bin (1):
- LOC102713451 (mediator of RNA polymerase II transcription subunit 23)
